Organism: Davidia involucrata
Source: MapMan bin assignment (PLAZA 5.0)

Genes assigned to this bin (2):
- Dinv38310
- Dinv44407

MapMan bin: Cell cycle organisation > cytokinesis > preprophase microtubule organization > TON1-TRM-PP2A (TTP) preprophase band formation complex > PP2A-phosphatase regulatory component TON2/FASS
Identifier: 13.4.1.2.5
Parent bin: Cell cycle organisation > cytokinesis > preprophase microtubule organization > TON1-TRM-PP2A (TTP) preprophase band formation complex
